EMBL GEMs Tetrasphaera japonica T1 X7: Exchange and demand reactions
Organism: Tetrasphaera japonica T1 X7
142 reactions.

Boundary reactions, extracellular space, both ways: (S)-Propane-1,2-diol; D-Glucose; H2O; 2-Dehydro-D-gluconate; H+; 2-Phosphoglycolate; 4-Hydroxy-L-threonine; Chloride; 5-Dehydro-D-gluconate; Dextrin; L-Arabinose; Acetaldehyde; N-Acetyl-D-glucosamine; Choline; Phosphate; Acetyl-cystine-bimane; Adenosine; Inosine; Ammonium; 2-Oxoglutarate; D-Alanyl-D-alanine; L-Asparagine; L-Cysteine; L-Glutamine; L-Threonine; L-Arginine; Allantoin; Cys-Gly; Maltose; N-Acetyl-D-glucosamine(anhydrous)N-Acetylmuramic acid; D Arabinose; Fe3+; L-Lysine; Ornithine; Arsenite; Arsenate; Potassium; L-Proline; Beta-Alanine; Cellobiose; Methanol; Bimane; R R 2 3 Butanediol; Butanol; Benzoate; Calcium; 1,5-Diaminopentane; Cellulose (n=6 repeating units); Choline sulfate; Citrate; Magnesium; Mn2+; Co2+; Zinc; Succinate; CO2; L-Carnitine; Cytosine; Cu2+; O2; L-Glutamate; Cytidine; Deoxyadenosine; Decanoate (n-C10:0); 2-Dehydro-3-deoxy-D-gluconate; Dihydroxyacetone; Deoxyribose; Ethanolamine; Fe2+; Enterochelin; D-Fructose; Sn-Glycero-3-phosphoethanolamine; D-Galactose; D-Glucosamine; Reduced glutathione; D-Glucarate; Beta-1,3/1,4-glucan (Barley, n=6, Glc beta1->3,4 Glc); Beta-1,3/1,4-glucan (Barley, n=4, Glc beta1->3,4 Glc); D-Glutamate; Glycine betaine; Guanosine; Oxidized glutathione; Hydrogen peroxide; Guanine; Hydrogen sulfide; 3-hydroxycinnamic acid; Protoheme; Hexanesulfonate; L-Histidine; 4-Hydroxyphenylacetate; 3-(3-hydroxy-phenyl)propionate; Hypoxanthine; Taurine; Isocitrate; Indole 3 acetaldehyde; Myo-Inositol; Lactose; L-Lactate; Laminaribiose; D-Malate; Maltoheptaose; Undecaprenyl-diphospho-N-acetylmuramoyl-(N-acetylglucosamine)-L-ala-D-glu-meso-2,6-diaminopimeloyl-D-ala-D-ala; Nitrous oxide; Nitrite; Nitrate; Nitric oxide; Undecaprenyl diphosphate galactose-rhamnose-mannose-abequose-acetyl; Octanoate (n-C8:0); L-Prolinylglycine; Psicoselysine; Putrescine; Pyridoxine; Pyruvate; Sulfate; Urate; L-Tyrosine; Raffinose; Spermidine; D-Ribose; L-Rhamnose; Salmochelin-S4; D-Sorbitol; Shikimate; Sulfur; Sucrose; D-tartrate; L-tartrate; Thiamin; Trimethylamine; Trimethylamine N-oxide; Trehalose; Thiosulfate; Tetradecenoate (n-C14:1); Vanillate; Xanthine; Xanthosine; Xylotriose; D-Xylose; Xylobiose.

Boundary reactions, cytosol, leaves the system: 5'-deoxyribose; Lipoate (protein bound); Siroheme.